# Protein processing in endoplasmic reticulum - Microbacterium galbinum
KEGG pathway mgab04141
Organism: Microbacterium galbinum (Prokaryotes > Bacteria > Actinomycetota > Microbacterium)
Genes are placed on KEGG's reference pathway by orthology. The organism may not use every step.
Only part of this genome's gene assignments is listed here.
Class: Genetic Information Processing > Folding, sorting and degradation

Genes:
KV396_03970: Hsp20/alpha crystallin family protein [K13993]
